Pathway: Galactose metabolism - Salinarchaeum sp. Harcht-Bsk1
KEGG pathway sali00052
Organism: Salinarchaeum sp. Harcht-Bsk1 (Prokaryotes > Archaea > Methanobacteriota > Salinarchaeum)
Genes are placed on KEGG's reference pathway by orthology. The organism may not use every step.
Class: Metabolism > Carbohydrate metabolism

## Reactions
* UDP-alpha-D-galactose <=> UDP-glucose. UDP-glucose <=> UDP-alpha-D-galactose (R00291, EC 5.1.3.2). Catalysed by UDP-glucose 4-epimerase: L593_09200, L593_11365, L593_14145.
* D-Galactonate => 2-Dehydro-3-deoxy-D-galactonate. D-Galactonate <=> 2-Dehydro-3-deoxy-D-galactonate + H2O (R03033, EC 4.2.1.140, 4.2.1.6). Catalysed by galactonate dehydratase: L593_06515, L593_14060; gluconate/galactonate dehydratase: L593_03520, L593_07320.
* 2-Dehydro-3-deoxy-6-phospho-D-galactonate => D-Glyceraldehyde 3-phosphate. 2-Dehydro-3-deoxy-6-phospho-D-galactonate <=> Pyruvate + D-Glyceraldehyde 3-phosphate (R01064, EC 4.1.2.55). Catalysed by 2-dehydro-3-deoxy-phosphogluconate/2-dehydro-3-deoxy-6-phosphogalactonate aldolase: L593_03535.
* alpha-D-Glucose <=> alpha-D-Glucose 6-phosphate. ATP + alpha-D-Glucose <=> ADP + alpha-D-Glucose 6-phosphate (R01786, EC 2.7.1.2). Catalysed by glucokinase: L593_11755, L593_14140.
* D-Glucose 1-phosphate <=> alpha-D-Glucose 6-phosphate (R00959, EC 5.4.2.2). Catalysed by phosphomannomutase / phosphoglucomutase: L593_08850.

## Other genes on the map
* L593_08020: glucose-fructose oxidoreductase [K28892; EC 1.1.1.376]
* L593_03800: PfkB domain protein [K28886; EC 2.7.1.178, 2.7.1.58]
* L593_14085: PfkB domain-containing protein [K28886; EC 2.7.1.178, 2.7.1.58]

## Modules complete in this genome
* Galactonate degradation, De Ley-Doudoroff pathway, galactonate => glycerate-3P (M00552)
